MapMan bin: Protein biosynthesis > ribosome biogenesis > large ribosomal subunit (LSU) > LSU proteome > component eL42
Species: Lotus japonicus
Database: MapMan bin assignment (MapMan store resource 543)
Identifier: 17.1.2.1.44
Parent bin: Protein biosynthesis > ribosome biogenesis > large ribosomal subunit (LSU) > LSU proteome

Genes assigned to this bin (2):
- lotjagi4g1v0032400
- lotjagi6g1v0355300
